Folate biosynthesis in Aminomonas paucivorans DSM 12260

Genome GCF_000165795.1 (Synergistota); 7 of 9 orthologous groups present.

- FolE2, GTP cyclohydrolase II (COG1469; EC 3.5.4.16): APAU_RS04595 (WP_006300526.1, 263 aa)
- NIF3, GTP cyclohydrolase II (COG0327; EC 3.5.4.16): APAU_RS05990 (WP_198004040.1, 270 aa), APAU_RS11390 (WP_006301906.1, 337 aa)
- PhoA, Alkaline phosphatase (COG1785; EC 3.1.3.1): APAU_RS08745 (WP_006301370.1, 522 aa)
- FolB, Dihydroneopterin aldolase (COG1539; EC 4.1.2.25): APAU_RS07920 (WP_006301194.1, 126 aa)
- FolK, 7,8-dihydro-6-hydroxymethylpterin-pyrophosphokinase (COG0801; EC 2.7.6.3): APAU_RS05005 (WP_006300616.1, 163 aa)
- FolP, Dihydropteroate synthase (COG0294; EC 2.5.1.15): APAU_RS05010 (WP_006300617.1, 404 aa)
- FolC, Folylpolyglutamate synthase/Dihydrofolate synthase (COG0285; EC 6.3.2.12;EC 6.3.2.17): APAU_RS07075 (WP_006301025.1, 443 aa)
Not found in this genome: FolE (COG0302), FolA (COG0262)
